Cytoskeleton in muscle cells - Ruditapes philippinarum (Manila clam)
KEGG pathway rphi04820
Organism: Ruditapes philippinarum (Manila clam) (Eukaryotes > Animals > other Protostomes > Mollusks)
Projected from a reference pathway through KEGG orthologs, so not all of it need apply to this organism.
Class: Cellular Processes > Cell motility

Genes
* 132735573: collagen alpha-1(I) chain-like [K06236]
* 132735579: collagen alpha-1(I) chain-like [K06236]
* 132733346: collagen alpha-1(I) chain-like [K19721]
* 132752336: collagen alpha-3(IX) chain-like isoform X1 [K19721]
* 132716560: cartilage oligomeric matrix protein-like [K04659]
* 132732176: cartilage oligomeric matrix protein-like [K04659]
* 132716014: fibrillin-2-like isoform X1 [K06825]
* 132724931: LOW QUALITY PROTEIN: fibrillin-2-like [K23342]
* 132717260: collagen alpha-2(IV) chain-like [K06237]
* 132754164: collagen alpha-1(IV) chain-like [K06237]
* 132715768: fibrillin-1-like [K17307]
* 132724674: fibulin-2-like isoform X1 [K17307]
* 132731450: latent-transforming growth factor beta-binding protein 1-like [K17307]
* 132749266: fibrillin-1-like [K17307]
* 132734394: nidogen-2-like [K06826]
* 132753276: laminin subunit alpha-2-like [K05637]
* 132713660: integrin alpha-4-like isoform X1 [K06483]
* 132716896: integrin alpha-4-like [K06483]
* 132716906: integrin alpha-4-like [K06483]
* 132733356: integrin alpha-3-like [K06483]
* 132739646: integrin alpha pat-2-like [K06483]
* 132754341: integrin alpha-2-like [K06483]
* 132757467: integrin alpha-4-like [K06483]
* 132758436: integrin alpha-4-like [K06483]
* 132760512: integrin alpha-4-like [K06483]
* 132719852: integrin alpha-PS1-like [K06583]
* 132754345: integrin alpha-6-like [K06583]
* 132747290: integrin alpha-V-like isoform X1 [K06584]
* 132744556: integrin beta-PS-like isoform X1 [K05719]
* 132751304: integrin beta-1-like [K06589]
* 132736639: talin-1-like isoform X1 [K06271]
* 132725113: vinculin-like isoform X1 [K05700]
* 132722922: actin, cytoplasmic [K05692]
* 132722924: actin, cytoplasmic-like [K05692]
* 132733605: actin, cytoplasmic-like [K05692]
* 132733610: actin-5-like [K05692]
* 132733611: actin-5-like [K05692]
* 132744407: actin, adductor muscle [K05692]
* 132746293: actin, cytoskeletal 3-like [K05692]
* 132733468: dystroglycan 1-like [K06265]
* 132748997: uncharacterized protein LOC132748997 [K12563]
* 132724264: zeta-sarcoglycan-like [K27062]
* 132713337: dystrophin-like [K10366]
* 132758603: dystrophin-like [K10366]
* 132726071: beta-1-syntrophin-like [K24064]
* 132740059: sodium/potassium-transporting ATPase subunit alpha-like [K01539; EC 7.2.2.13]
* 132739423: sodium/potassium-transporting ATPase subunit beta-like isoform X1 [K01540]
* 132751500: sodium/potassium-transporting ATPase subunit beta-like [K01540]
* 132751501: sodium/potassium-transporting ATPase subunit beta-1-like [K01540]
* 132756241: sodium/potassium-transporting ATPase subunit beta-1-like [K01540]
* 132756242: sodium/potassium-transporting ATPase subunit beta-1-like isoform X1 [K01540]
* 132756243: sodium/potassium-transporting ATPase subunit beta-1-like [K01540]
* 132750320: spectrin alpha chain, non-erythrocytic 1-like isoform X1 [K06114]
* 132727407: spectrin alpha chain, non-erythrocytic 1-like isoform X1 [K06115]
* 132740372: spectrin beta chain-like isoform X1 [K06115]
* 132752941: cysteine and glycine-rich protein 2-like [K09377]
* 132760340: cysteine and glycine-rich protein 1-like isoform X1 [K09377]
* 132740800: myosin heavy chain, striated muscle-like isoform X1 [K24220]
* 132716836: myosin heavy chain, striated muscle-like [K17751]
* 132716837: myosin heavy chain, striated muscle-like [K17751]
* 132735150: myosin heavy chain, striated muscle-like isoform X1 [K17751]
* 132728564: myosin heavy chain, non-muscle-like isoform X1 [K10352]
* 132716452: myosin regulatory light polypeptide 9-like [K12755]
* 132716632: troponin T, skeletal muscle-like isoform X1 [K12046]
* 132749529: tropomyosin isoform X1 [K10373]
* 132715264: LIM zinc-binding domain-containing Nebulette-like [K25865]
* 132752239: PDZ and LIM domain protein 3-like isoform X1 [K23353]
* 132748174: F-actin-capping protein subunit alpha-like [K10364]
* 132748882: F-actin-capping protein subunit beta-like [K10365]
* 132752197: PDZ and LIM domain protein 7-like isoform X1 [K19867]
* 132749393: tropomodulin-like isoform X1 [K10370]
* 132718345: LOW QUALITY PROTEIN: formin-like protein [K23957]
* 132729327: disheveled-associated activator of morphogenesis 1-like [K04512]
* 132725171: LOW QUALITY PROTEIN: protein diaphanous homolog 2-like [K05745]
* 132726570: enolase-like [K01689; EC 4.2.1.11]
* 132758373: ankyrin-2-like isoform X1 [K09255]
* 132747305: AMP deaminase 2-like isoform X1 [K01490; EC 3.5.4.6]
* 132744838: transmembrane protein 43-like [K27488]
* 132720075: delta(14)-sterol reductase TM7SF2-like isoform X1 [K19532; EC 1.3.1.70]
* 132760111: prelamin-A/C-like isoform X1 [K12641]
* 132714581: prelamin-A/C-like [K07611]
